Heme O biosynthesis in Shewanella piezotolerans WP3

Class: Porphyrin-containing compound metabolism. Proteins placed by automatic annotation (unreviewed entries).

Sub-pathway: heme O from protoheme
Step 1 of 1: heme o synthase (EC 2.5.1.141). Genes: cyoE (swp_1427, B8CKN7), cyoE (swp_4836, B8CUY3)
  heme b + (2E,6E)-farnesyl diphosphate + H2O = Fe(II)-heme o + diphosphate [RHEA:28070]
